L-histidine biosynthesis in Sharpea porci

Class: Amino-acid biosynthesis. Proteins placed by automatic annotation (unreviewed entries).

Sub-pathway: L-histidine from 5-phospho-alpha-D-ribose 1-diphosphate
Step 1 of 9: ATP phosphoribosyltransferase (EC 2.4.2.17). Genes: hisG (FYJ79_03520, A0A844FSP1)
  1-(5-phospho-beta-D-ribosyl)-ATP + diphosphate = 5-phospho-alpha-D-ribose 1-diphosphate + ATP [RHEA:18473]
Step 3 of 9: phosphoribosyl-AMP cyclohydrolase (EC 3.5.4.19); phosphoribosyl-ATP diphosphatase (EC 3.6.1.31). Genes: hisI (FYJ79_03490, A0A844FTE5)
  1-(5-phospho-beta-D-ribosyl)-5'-AMP + H2O = 1-(5-phospho-beta-D-ribosyl)-5-[(5-phospho-beta-D-ribosylamino)methylideneamino]imidazole-4-carboxamide [RHEA:20049]
  1-(5-phospho-beta-D-ribosyl)-ATP + H2O = 1-(5-phospho-beta-D-ribosyl)-5'-AMP + diphosphate + H(+) [RHEA:22828]
Step 4 of 9: 1-(5-phosphoribosyl)-5-[(5-phosphoribosylamino)methylideneamino]imidazole-4-carboxamide isomerase (EC 5.3.1.16). Genes: hisA (FYJ79_03500, A0A844FRQ0)
  1-(5-phospho-beta-D-ribosyl)-5-[(5-phospho-beta-D-ribosylamino)methylideneamino]imidazole-4-carboxamide = 5-[(5-phospho-1-deoxy-D-ribulos-1-ylimino)methylamino]-1-(5-phospho-beta-D-ribosyl)imidazole-4-carboxamide [RHEA:15469]
Step 5 of 9: imidazole glycerol-phosphate synthase (EC 4.3.2.10). Genes: hisF (FYJ79_03495, A0A844FTA1)
  5-[(5-phospho-1-deoxy-D-ribulos-1-ylimino)methylamino]-1-(5-phospho-beta-D-ribosyl)imidazole-4-carboxamide + L-glutamine = D-erythro-1-(imidazol-4-yl)glycerol 3-phosphate + 5-amino-1-(5-phospho-beta-D-ribosyl)imidazole-4-carboxamide + L-glutamate + H(+) [RHEA:24793]
Step 5 of 9: imidazole glycerol-phosphate synthase (EC 4.3.2.10); glutaminase (EC 3.5.1.2). Genes: hisH (FYJ79_03505, A0A844FT71)
  5-[(5-phospho-1-deoxy-D-ribulos-1-ylimino)methylamino]-1-(5-phospho-beta-D-ribosyl)imidazole-4-carboxamide + L-glutamine = D-erythro-1-(imidazol-4-yl)glycerol 3-phosphate + 5-amino-1-(5-phospho-beta-D-ribosyl)imidazole-4-carboxamide + L-glutamate + H(+) [RHEA:24793]
  L-glutamine + H2O = L-glutamate + NH4(+) [RHEA:15889]
Step 6 of 9: imidazoleglycerol-phosphate dehydratase (EC 4.2.1.19). Genes: hisB (FYJ79_03510, A0A844FSK1)
  D-erythro-1-(imidazol-4-yl)glycerol 3-phosphate = 3-(imidazol-4-yl)-2-oxopropyl phosphate + H2O [RHEA:11040]
Step 7 of 9: histidinol-phosphate transaminase (EC 2.6.1.9). Genes: hisC (FYJ79_07290, A0A844FUN2)
  L-histidinol phosphate + 2-oxoglutarate = 3-(imidazol-4-yl)-2-oxopropyl phosphate + L-glutamate [RHEA:23744]
Step 8 of 9: histidinol-phosphatase (EC 3.1.3.15). Genes: FYJ79_02895 (A0A844FRJ8), FYJ79_03485 (A0A844FRS6), FYJ79_06125 (A0A844FUU9)
  L-histidinol phosphate + H2O = L-histidinol + phosphate [RHEA:14465]
Step 9 of 9: histidinol dehydrogenase (EC 1.1.1.23). Genes: hisD (FYJ79_03515, A0A844FSJ1)
  L-histidinol + 2 NAD(+) + H2O = L-histidine + 2 NADH + 3 H(+) [RHEA:20641]

Not placed at a step:
Other members. Genes: hisZ (FYJ79_03525, A0A844FST8)
